Vitamin B12 metabolism in Pediococcus acidilactici ERR2221299
Subsystem of AGORA2 Pediococcus acidilactici ERR2221299, a genome-scale metabolic model of Pediococcus acidilactici ERR2221299, version 2.01. It holds 6 reactions and 1 gene.
Reactions are grouped by the subsystem they have in other AGORA2 strains.

reaction | equation | compartment | EC | gene rule | PMID
CBIAT: Cobinamide adenyltransferase | ATP + Cobinamide + H+ <-> Adenosyl cobinamide + triphosphate(5-) | cytoplasm | 2.5.1.17 | - | -
ADOCBIK: Adenosyl cobinamide kinase | Adenosyl cobinamide + ATP -> Adenosyl cobinamide phosphate + ADP + H+ | cytoplasm | 2.7.1.156 | - | -
ACBIPGT: Adenosyl cobinamide phosphate guanyltransferase | Adenosyl cobinamide phosphate + GTP + H+ -> Adenosine-GDP-cobinamide + Diphosphate | cytoplasm | 2.7.1.156 | - | -
ADOCBLS: Adenosylcobalamin 5-phosphate synthase | Adenosine-GDP-cobinamide + N1-(alpha-D-ribosyl)-5,6-dimethylbenzimidazole -> Adenosylcobalamin + GMP + H+ | cytoplasm | 3.1.3.73 | - | -
CPPPGO2: Oxygen Independent coproporphyrinogen-III oxidase | 2 S-Adenosyl-L-methionine + Coproporphyrinogen III -> 2 CO2 + 2 5-Deoxyadenosine + 2 L-methionine + Protoporphyrinogen IX | cytoplasm | 1.3.99.22 | - | -
RZ5PP: alpha-ribazole 5-phosphate phosphatase | N1-(5-Phospho-alpha-D-ribosyl)-5,6-dimethylbenzimidazole + H2O -> phosphate + N1-(alpha-D-ribosyl)-5,6-dimethylbenzimidazole | cytoplasm | 3.1.3.- | ERR2221299.contigs.RAST.CDS.1306 | -